Organism: Paramagnetospirillum kuznetsovii. Proteins placed by automatic annotation (unreviewed entries).

Sub-pathway: ADP-L-glycero-beta-D-manno-heptose from D-glycero-beta-D-manno-heptose 7-phosphate
Step 3 of 4: D-glycero-beta-D-manno-heptose 1-phosphate adenylyltransferase (EC 2.7.7.70); D-glycero-beta-D-manno-heptose-7-phosphate kinase (EC 2.7.1.167). Genes: hldE (CU669_04275, A0A364P200)
  D-glycero-beta-D-manno-heptose 1-phosphate + ATP + H(+) = ADP-D-glycero-beta-D-manno-heptose + diphosphate [RHEA:27465]
  D-glycero-beta-D-manno-heptose 7-phosphate + ATP = D-glycero-beta-D-manno-heptose 1,7-bisphosphate + ADP + H(+) [RHEA:27473]
Step 4 of 4: ADP-glyceromanno-heptose 6-epimerase (EC 5.1.3.20). Genes: rfaD (CU669_02775, A0A364P1W4)
  ADP-D-glycero-beta-D-manno-heptose = ADP-L-glycero-beta-D-manno-heptose [RHEA:17577]

Pathway: ADP-L-glycero-beta-D-manno-heptose biosynthesis (nucleotide-sugar biosynthesis) in Paramagnetospirillum kuznetsovii.
